Bacillus thuringiensis Bt-GS57
==============================

Carbohydrate-active enzymes of this genome, by CAZy family (locus or protein name [GenBank protein]).
Taxonomy ID: 1428
Lineage: cellular organisms; Bacteria; Bacillati; Bacillota; Bacilli; Caryophanales; Bacillaceae; Bacillus; Bacillus cereus group
Glycoside Hydrolases (GH) in 32 proteins; GlycosylTransferases (GT) in 49 proteins; Carbohydrate Esterases (CE) in 10 proteins; Auxiliary Activitys (AA) in 3 proteins; Carbohydrate-Binding Modules (CBM) in 17 proteins

GH1 (1): FM050_22840 [QTM16525.1]
GH4 (1): FM050_30300 (CelF) [QTM17906.1]
GH5 (1): FM050_21605 [QTM18274.1]
GH8 (1): FM050_17545 [QTM15575.1]
GH13 (4): FM050_10335 [QTM18211.1]; FM050_21325 (AmyS) [QTM16248.1]; FM050_06200 [QTM13519.1]; FM050_07360 (TreC) [QTM13723.1]
GH18 (1): FM050_22665 [QTM16493.1]
GH18+CBM2 (1): FM050_06275 [QTM13533.1]
GH23 (5): FM050_00355 (fragment) [QTM12548.1]; FM050_12800 [QTM14718.1]; FM050_00345 (fragment) [QTM12546.1]; FM050_02800 [QTM12949.1]; FM050_16490 [QTM15397.1]
GH25 (4): FM050_18250 [QTM15697.1]; FM050_15590 [QTM15234.1]; FM050_23710 [QTM16693.1]; FM050_22465 [QTM16458.1]
GH73 (2): FM050_08680 [QTM13949.1]; FM050_16605 [QTM15409.1]
GH113 (1): FM050_20295 [QTM16063.1]
GH126 (1): FM050_30360 [QTM17918.1]
GH170 (3): FM050_08255 [QTM13869.1]; FM050_08400 [QTM13897.1]; FM050_08225 [QTM13863.1]
GHnc (2): FM050_13945 [QTM14932.1]; FM050_00815 [QTM12623.1]
GT1 (3): FM050_18130 [QTM15676.1]; FM050_14485 [QTM15027.1]; FM050_17310 [QTM15533.1]
GT2 (11): FM050_30605 [QTM17965.1]; FM050_10600 [QTM14300.1]; FM050_30620 [QTM17968.1]; FM050_31440 [QTM18130.1]; FM050_21055 [QTM16199.1]; FM050_10580 [QTM14296.1]; FM050_15380 [QTM15195.1]; FM050_31410 [QTM18124.1]; FM050_30600 [QTM17964.1]; FM050_31425 [QTM18127.1]; FM050_12440 [QTM14651.1]
GT2+GT2 (8): FM050_06565 [QTM13589.1]; FM050_06580 [QTM18192.1]; FM050_03020 [QTM12981.1]; FM050_13815 [QTM14908.1]; FM050_19230 [QTM15878.1]; FM050_19235 [QTM15879.1]; FM050_19210 [QTM15874.1]; FM050_19240 [QTM15880.1]
GT4 (5): FM050_27285 [QTM17363.1]; FM050_12445 [QTM14652.1]; FM050_31380 [QTM18118.1]; FM050_30610 [QTM17966.1]; FM050_12180 (BshA) [QTM14604.1]
GT4+GT2 (1): FM050_05670 [QTM13424.1]
GT5 (1): FM050_27850 (GlgA) [QTM17472.1]
GT26 (2): FM050_18485 [QTM15741.1]; FM050_31375 [QTM18117.1]
GT28 (4): FM050_24040 (MurG) [QTM16748.1]; FM050_06600 [QTM13594.1]; FM050_22780 [QTM16514.1]; FM050_23600 (MurG) [QTM18285.1]
GT35 (1): FM050_27845 (GlgP) [QTM17471.1]
GT51 (6): FM050_09825 [QTM14152.1]; FM050_31140 [QTM18070.1]; FM050_12255 [QTM14619.1]; FM050_15655 [QTM15247.1]; FM050_11770 [QTM14526.1]; FM050_06920 [QTM13639.1]
GT102 (1): FM050_15385 [QTM15196.1]
GT119 (3): FM050_23605 (SpovE) [QTM16674.1]; FM050_16740 [QTM15433.1]; FM050_10575 [QTM14295.1]
GT121 (1): FM050_12435 [QTM14650.1]
GTnc+GTnc (1): FM050_21535 [QTM16289.1]
CE4 (9): FM050_22105 (PdaB) [QTM16393.1]; FM050_16625 [QTM15413.1]; FM050_13905 [QTM14925.1]; FM050_06475 (PdaA) [QTM13572.1]; FM050_13980 [QTM14938.1]; FM050_20000 [QTM16012.1]; FM050_04905 (PdaB) [QTM13316.1]; FM050_18835 [QTM15808.1]; FM050_23075 [QTM16570.1]
CE14 (1): FM050_12175 (Bshb1) [QTM14603.1]
AA10 (1): FM050_18275 [QTM15702.1]
AA10+CBM5 (2): FM050_18125 [QTM15675.1]; FM050_21500 [QTM16282.1]
CBM5 (1): FM050_21600 [QTM16300.1]
CBM16 (1): FM050_29595 [QTM17775.1]
CBM41+CBM48+GH13 (1): FM050_17795 (PulA) [QTM15616.1]
CBM48+GH13 (1): FM050_27865 (GlgB) [QTM17475.1]
CBM50 (4): FM050_25705 (SpoviD) [QTM17064.1]; FM050_11895 [QTM14550.1]; FM050_25250 (ExsA) [QTM16977.1]; FM050_11930 [QTM14556.1]
CBM50+CBM50 (1): FM050_22855 [QTM16528.1]
CBM50+CBM50+GH18 (1): FM050_22045 [QTM16383.1]
CBM68+CBM48+GH13 (1): FM050_26985 (PulA) [QTM17307.1]
CBM92 (1): FM050_21580 [QTM16297.1]